# RNA biosynthesis > organelle machinery > transcriptional regulation

Organism: Triticum aestivum
Source: MapMan bin assignment (PLAZA 5.0)

RNA biosynthesis > organelle machinery > transcriptional regulation > basal transcription factor (Sigma) (18):
- LOC123085424 (RNA polymerase sigma factor sigB)
- LOC123157122 (RNA polymerase sigma factor sigA)
- LOC123092116 (RNA polymerase sigma factor sigB)
- LOC542980 (RNA polymerase sigma factor sigA)
- LOC123147203 (RNA polymerase sigma factor sigA)
- LOC123085964 (RNA polymerase sigma factor sigB)
- LOC123087460 (RNA polymerase sigma factor sigF, chloroplastic)
- LOC123070406 (RNA polymerase sigma factor sigC)
- LOC123123907 (RNA polymerase sigma factor sigF, chloroplastic)
- LOC123092616 (RNA polymerase sigma factor sigB)
- LOC123149263 (RNA polymerase sigma factor sigC)
- LOC123148959 (RNA polymerase sigma factor sigE, chloroplastic/mitochondrial)
- LOC123183313 (RNA polymerase sigma factor sigE, chloroplastic/mitochondrial)
- LOC123070039 (RNA polymerase sigma factor sigE, chloroplastic/mitochondrial)
- LOC123183344 (RNA polymerase sigma factor sigC)
- LOC123097275 (RNA polymerase sigma factor sigB)
- LOC123114472 (RNA polymerase sigma factor sigF, chloroplastic)
- LOC123097924 (RNA polymerase sigma factor sigB)

RNA biosynthesis > organelle machinery > transcriptional regulation > transcription factor (mTERF) (313):
LOC123039478 LOC123040437 LOC123042279 LOC123042513 LOC123044419 LOC123044979 LOC123046927 LOC123050169 LOC123052281 LOC123052892 LOC123054766 LOC123055006 LOC123055106 LOC123055646 LOC123060140 LOC123060999 LOC123070856 LOC123072352 LOC123072480 LOC123077145 LOC123080704 LOC123084833 LOC123086321 LOC123086819 LOC123087735
LOC123088005 LOC123088006 LOC123089246 LOC123091149 LOC123092010 LOC123092780 LOC123093250 LOC123094589 LOC123096153 LOC123096330 LOC123104819 LOC123105169 LOC123105312 LOC123108226 LOC123113104 LOC123113212 LOC123113578 LOC123113723 LOC123114198 LOC123119210 LOC123122629 LOC123123105 LOC123123476 LOC123123684 LOC123124173
LOC123127510 LOC123127630 LOC123128110 LOC123128358 LOC123128359 LOC123128361 LOC123128668 LOC123129956 LOC123129958 LOC123129959 LOC123130037 LOC123131627 LOC123131628 LOC123131629 LOC123131631 LOC123131633 LOC123131634 LOC123131640 LOC123131647 LOC123131658 LOC123131703 LOC123131704 LOC123131706 LOC123131707 LOC123131710
LOC123131830 LOC123131871 LOC123131874 LOC123132275 LOC123132432 LOC123132798 LOC123133157 LOC123133158 LOC123133165 LOC123133177 LOC123133229 LOC123133261 LOC123133263 LOC123133526 LOC123135411 LOC123135415 LOC123135416 LOC123135418 LOC123135419 LOC123135423 LOC123135424 LOC123135427 LOC123135429 LOC123135431 LOC123135432
LOC123135440 LOC123135441 LOC123135447 LOC123135535 LOC123135536 LOC123135537 LOC123135539 LOC123135541 LOC123135543 LOC123135546 LOC123135547 LOC123135561 LOC123135588 LOC123135621 LOC123135622 LOC123135749 LOC123135750 LOC123135752 LOC123135754 LOC123135755 LOC123135762 LOC123135802 LOC123135822 LOC123135825 LOC123137051
LOC123137393 LOC123137898 LOC123138127 LOC123138211 LOC123138213 LOC123138633 LOC123138644 LOC123138724 LOC123140795 LOC123141481 LOC123142333 LOC123142985 LOC123142986 LOC123142992 LOC123142997 LOC123142999 LOC123143002 LOC123143004 LOC123143007 LOC123143014 LOC123143019 LOC123143020 LOC123143021 LOC123143030 LOC123143031
LOC123143033 LOC123143034 LOC123143040 LOC123143108 LOC123143110 LOC123143111 LOC123143113 LOC123143114 LOC123143118 LOC123143119 LOC123143140 LOC123143398 LOC123144310 LOC123144741 LOC123145197 LOC123145472 LOC123145473 LOC123145803 LOC123147386 LOC123148657 LOC123149581 LOC123150939 LOC123151356 LOC123151542 LOC123152211
LOC123157109 LOC123157490 LOC123157755 LOC123159098 LOC123159610 LOC123160711 LOC123161090 LOC123163864 LOC123164617 LOC123164692 LOC123165687 LOC123165780 LOC123166088 LOC123169225 LOC123169237 LOC123169455 LOC123169743 LOC123172734 LOC123180237 LOC123180405 LOC123181959 LOC123181963 LOC123182018 LOC123182481 LOC123182538
LOC123183218 LOC123183392 LOC123188126 LOC123188781 LOC123190757 LOC123190854 TraesCS1A03G0164800 TraesCS1A03G0650400 TraesCS1A03G1009100 TraesCS1B03G0154300 TraesCS1B03G1078400 TraesCS1B03G1185200 TraesCS2A03G0708600 TraesCS2B03G0297000 TraesCS2B03G1272300 TraesCS2B03G1292700 TraesCS2B03G1546300 TraesCS4D03G0352600 TraesCS4D03G0660400 TraesCS5A03G0605700 TraesCS5A03G1122400 TraesCS5B03G0628800 TraesCS5B03G0948500 TraesCS5D03G0066700 TraesCS5D03G0107200
TraesCS5D03G0107300 TraesCS5D03G0574900 TraesCS5D03G0991400 TraesCS6A03G0033800 TraesCS6A03G0036100 TraesCS6A03G0036500 TraesCS6A03G0036600 TraesCS6A03G0037200 TraesCS6A03G0038400 TraesCS6A03G0038500 TraesCS6A03G0039300 TraesCS6A03G0043100 TraesCS6A03G0043200 TraesCS6A03G0049200 TraesCS6A03G0055000 TraesCS6A03G0069700 TraesCS6A03G0069900 TraesCS6A03G0070100 TraesCS6A03G0071800 TraesCS6A03G0071900 TraesCS6A03G0072000 TraesCS6A03G0072400 TraesCS6A03G0079100 TraesCS6A03G0149500 TraesCS6A03G0799200
TraesCS6B03G0052700 TraesCS6B03G0053000 TraesCS6B03G0053200 TraesCS6B03G0054000 TraesCS6B03G0054700 TraesCS6B03G0054800 TraesCS6B03G0056000 TraesCS6B03G0056800 TraesCS6B03G0057200 TraesCS6B03G0057800 TraesCS6B03G0060500 TraesCS6B03G0061100 TraesCS6B03G0103900 TraesCS6B03G0104400 TraesCS6B03G0110200 TraesCS6B03G0114000 TraesCS6B03G0144200 TraesCS6B03G0144600 TraesCS6B03G0181200 TraesCS6B03G0181700 TraesCS6B03G0186900 TraesCS6B03G0212100 TraesCS6B03G0239400 TraesCS6B03G0265400 TraesCS6B03G0944300
TraesCS6B03G1116800 TraesCS6B03G1117000 TraesCS6B03G1117200 TraesCS6D03G0038300 TraesCS6D03G0038400 TraesCS6D03G0039700 TraesCS6D03G0040300 TraesCS6D03G0040500 TraesCS6D03G0041600 TraesCS6D03G0042000 TraesCS6D03G0042200 TraesCS6D03G0042600 TraesCS6D03G0043700 TraesCS6D03G0044000 TraesCS6D03G0044700 TraesCS6D03G0046200 TraesCS6D03G0046700 TraesCS6D03G0047200 TraesCS6D03G0069400 TraesCS6D03G0069600 TraesCS6D03G0070400 TraesCS6D03G0072500 TraesCS6D03G0072600 TraesCS6D03G0078900 TraesCS6D03G0079000
TraesCS6D03G0086100 TraesCS6D03G0109900 TraesCS7A03G0425800 TraesCS7A03G0427500 TraesCS7A03G0471600 TraesCS7A03G1118600 TraesCS7B03G0086100 TraesCS7B03G0234500 TraesCS7B03G0236800 TraesCS7B03G0393100 TraesCS7B03G0974600 TraesCS7D03G0549400 TraesCS7D03G0557600

Identifier: 15.6.2
Parent bin: RNA biosynthesis > organelle machinery
Child terms with annotated genes: RNA biosynthesis > organelle machinery > transcriptional regulation > basal transcription factor (Sigma) (18); RNA biosynthesis > organelle machinery > transcriptional regulation > transcription factor (mTERF) (313)
